A KEGG organism pathway
Organism: Paracoccus aestuarii (Prokaryotes > Bacteria > Alphaproteobacteria > Paracoccus)
The steps and any description are KEGG's general ones. This genome's genes are matched to them by orthology.

[Genes]
- nth (JHW48_10645): endonuclease III [K10773; EC 3.2.2.-, 4.2.99.18]
- JHW48_09800: uracil-DNA glycosylase [K03648; EC 3.2.2.27]
- JHW48_02910: A/G-specific adenine glycosylase [K03575; EC 3.2.2.31]
- mutM (JHW48_15545): bifunctional DNA-formamidopyrimidine glycosylase/DNA-(apurinic or apyrimidinic site) lyase [K10563; EC 3.2.2.23, 4.2.99.18]
- JHW48_02250: DNA-3-methyladenine glycosylase 2 family protein [K01247; EC 3.2.2.21]
- JHW48_00740: UdgX family uracil-DNA binding protein [K21929; EC 3.2.2.27]
- JHW48_01630: uracil-DNA glycosylase [K21929; EC 3.2.2.27]
- xth (JHW48_06755): exodeoxyribonuclease III [K01142; EC 3.1.11.2]
- JHW48_15210: exodeoxyribonuclease III [K01142; EC 3.1.11.2]
- polA (JHW48_02530): DNA polymerase I [K02335; EC 2.7.7.7]
- recJ (JHW48_02635): single-stranded-DNA-specific exonuclease RecJ [K07462; EC 3.1.-.-]
- ligA (JHW48_04390): NAD-dependent DNA ligase LigA [K01972; EC 6.5.1.2]

Name of this pathway: Base excision repair - Paracoccus aestuarii
KEGG pathway paex03410
Class: Genetic Information Processing > Replication and repair
